Organism: Maledivibacter halophilus. Proteins placed by automatic annotation (unreviewed entries).

Member: tRNA-guanosine(34) preQ1 transglycosylase (EC 2.4.2.29). Genes: tgt (SAMN02194393_02389, A0A1T5L2C4)
  7-aminomethyl-7-carbaguanine + guanosine(34) in tRNA = 7-aminomethyl-7-carbaguanosine(34) in tRNA + guanine [RHEA:24104]
Member: S-adenosylmethionine:tRNA ribosyltransferase-isomerase (EC 2.4.99.17). Genes: queA (SAMN02194393_02390, A0A1T5L292)
  7-aminomethyl-7-carbaguanosine(34) in tRNA + S-adenosyl-L-methionine = epoxyqueuosine(34) in tRNA + adenine + L-methionine + 2 H(+) [RHEA:32155]

Pathway: tRNA-queuosine biosynthesis (trna modification) in Maledivibacter halophilus.
